# SNRPA1
Organism: Homo sapiens
Evidence: text mining, prediction, high-throughput screens or automatic expansion of pathway diagrams; not curated as such by hand
Identifier: P09661
Protein name: U2 small nuclear ribonucleoprotein A'

Text-mined or predicted regulation:
Transcription factors without a cited paper, each regulates transcription of SNRPA1: CEBPA, CTCF, E2F4, EGR1, ESR1, ETS1, FOS, FOXP1, HNF4A, SOX2, STAT1, TFAP2C [PAZAR, DoRothEA confidence D]; SRF [ENCODE-proximal, ReMap, DoRothEA confidence D]